Dimethylallyl diphosphate biosynthesis in Quadrisphaera granulorum

Class: Isoprenoid biosynthesis. Proteins placed by automatic annotation (unreviewed entries).

Sub-pathway: dimethylallyl diphosphate from (2E)-4-hydroxy-3-methylbutenyl diphosphate
Step 1 of 1: 4-hydroxy-3-methylbut-2-enyl diphosphate reductase (EC 1.17.7.4). Genes: ispH (BXY45_101116, A0A316AEV5)
  dimethylallyl diphosphate + 2 oxidized [2Fe-2S]-[ferredoxin] + H2O = (2E)-4-hydroxy-3-methylbut-2-enyl diphosphate + 2 reduced [2Fe-2S]-[ferredoxin] + 2 H(+) [RHEA:24825]
  isopentenyl diphosphate + 2 oxidized [2Fe-2S]-[ferredoxin] + H2O = (2E)-4-hydroxy-3-methylbut-2-enyl diphosphate + 2 reduced [2Fe-2S]-[ferredoxin] + 2 H(+) [RHEA:24488]

Sub-pathway: dimethylallyl diphosphate from isopentenyl diphosphate
Step 1 of 1: isopentenyl-diphosphate Delta-isomerase (EC 5.3.3.2). Genes: idi (BXY45_101187, A0A316AF59)
  isopentenyl diphosphate = dimethylallyl diphosphate [RHEA:23284]
